Cholesterol metabolism in Haemophilus parahaemolyticus CCUG 3716 3716T
Subsystem of AGORA2 Haemophilus parahaemolyticus CCUG 3716 3716T, a genome-scale metabolic model of Haemophilus parahaemolyticus CCUG 3716 3716T, version 2.01. It holds 4 reactions and 3 genes.
Reactions are grouped by the subsystem they have in other AGORA2 strains.

- Dimethylallyl diphosphate + Isopentenyl diphosphate -> Geranyl diphosphate + Diphosphate in the cytoplasm. Dimethylallyltranstransferase (EC 2.5.1.1), encoded by B0185_RS05335 and unknown gene and B0185_RS00985 and unknown gene. Rhea 22411; KEGG R01658; MetaNetX MNXR97512.
- Geranyl diphosphate + Isopentenyl diphosphate -> Farnesyl diphosphate + Diphosphate in the cytoplasm. Geranyltranstransferase (EC 2.5.1.10), encoded by unknown gene and B0185_RS05335 and unknown gene and B0185_RS00985. Rhea 19364; KEGG R02003; MetaNetX MNXR99634.
- Farnesyl diphosphate + Isopentenyl diphosphate -> 2-trans,6-trans,10-trans-geranylgeranyl diphosphate(3-) + Diphosphate in the cytoplasm. Farnesyltranstransferase (EC 2.5.1.29), encoded by B0185_RS05335. MetaNetX MNXR55435.
- Farnesyl diphosphate + Isopentenyl diphosphate -> Diphosphate + trans,trans,cis-Geranylgeranyl diphosphate in the cytoplasm. Farnesyltranstransferase (Trans, Trans, Cis-Geranylgeranyl Diphosphate-Generating) (EC 2.5.1.-), encoded by B0185_RS08075. MetaNetX MNXR99666.

Genes: B0185_RS05335, B0185_RS00985, B0185_RS08075